Organism: Gossypium hirsutum
Source: MapMan bin assignment (PLAZA 5.0)

Genes assigned to this bin (2):
- Gohir.D11G110800
- Gohir.A11G105900

MapMan bin: Coenzyme metabolism > prenylquinone biosynthesis > accessory protein activities > ABC1-type kinase (COQ8)
Identifier: 7.8.5.2
Parent bin: Coenzyme metabolism > prenylquinone biosynthesis > accessory protein activities
